MapMan bin: Cell wall organisation > cellulose > cellulose-hemicellulose network assembly
Species: Amborella trichopoda
Database: MapMan bin assignment (PLAZA 5.0)
Identifier: 21.1.2
Parent bin: Cell wall organisation > cellulose
Child terms with annotated genes: Cell wall organisation > cellulose > cellulose-hemicellulose network assembly > regulatory protein (CTL) (1); Cell wall organisation > cellulose > cellulose-hemicellulose network assembly > regulatory protein (COB) (9); Cell wall organisation > cellulose > cellulose-hemicellulose network assembly > regulatory protein (KOBITO) (1)

Cell wall organisation > cellulose > cellulose-hemicellulose network assembly > regulatory protein (CTL) (1):
ATR0605G259

Cell wall organisation > cellulose > cellulose-hemicellulose network assembly > regulatory protein (COB) (9):
- ATR0684G221
- ATR0706G117
- ATR0827G124
- ATR0633G002
- ATR0827G064
- ATR0743G153
- ATR0827G036
- ATR0810G137
- ATR0633G001

Cell wall organisation > cellulose > cellulose-hemicellulose network assembly > regulatory protein (KOBITO) (1):
- ATR0057G025
